Photosynthesis > calvin cycle > ribulose-1,5-bisphosphat carboxylase/oxygenase (RuBisCo) activity > RuBisCo assembly > CPN60 chaperonin heterodimer
Lupinus albus, MapMan bin assignment (PLAZA 5.0)

Identifier: 1.2.1.2.1
Parent bin: Photosynthesis > calvin cycle > ribulose-1,5-bisphosphat carboxylase/oxygenase (RuBisCo) activity > RuBisCo assembly
Child terms with annotated genes: Photosynthesis > calvin cycle > ribulose-1,5-bisphosphat carboxylase/oxygenase (RuBisCo) activity > RuBisCo assembly > CPN60 chaperonin heterodimer > subunit alpha (3); Photosynthesis > calvin cycle > ribulose-1,5-bisphosphat carboxylase/oxygenase (RuBisCo) activity > RuBisCo assembly > CPN60 chaperonin heterodimer > subunit beta (3)

Photosynthesis > calvin cycle > ribulose-1,5-bisphosphat carboxylase/oxygenase (RuBisCo) activity > RuBisCo assembly > CPN60 chaperonin heterodimer > subunit alpha (3):
Lalb_Chr16g0385191, Lalb_Chr19g0137081, Lalb_Chr01g0004471

Photosynthesis > calvin cycle > ribulose-1,5-bisphosphat carboxylase/oxygenase (RuBisCo) activity > RuBisCo assembly > CPN60 chaperonin heterodimer > subunit beta (3):
Lalb_Chr17g0341631, Lalb_Chr20g0108871, Lalb_Chr25g0285341
